Sulfur metabolism - Myroides odoratus
KEGG pathway moa00920
Organism: Myroides odoratus (Prokaryotes > Bacteria > Bacteroidota > Myroides)
Derived from the reference map by orthology, which does not show that the pathway is active here.
Class: Metabolism > Energy metabolism

[Cysteine biosynthesis, serine => cysteine (module M00021, complete in this genome)]
(1) L-Serine => O-Acetyl-L-serine. L-Serine + Acetyl-CoA <=> O-Acetyl-L-serine + CoA (R00586, EC 2.3.1.30). Catalysed by serine O-acetyltransferase: I6I89_06150.
(2) O-Acetyl-L-serine + Hydrogen sulfide => L-Cysteine. O-Acetyl-L-serine + Hydrogen sulfide <=> L-Cysteine + Acetate (R00897, EC 2.5.1.47). Catalysed by cysteine synthase: cysK (I6I89_06145).

[Further reactions]
- 3'-Phosphoadenylyl sulfate => Adenylyl sulfate. 3'-Phosphoadenylyl sulfate + H2O <=> Adenylyl sulfate + Orthophosphate (R00508, EC 3.1.3.7). Catalysed by bifunctional oligoribonuclease and PAP phosphatase NrnA: I6I89_13175.
- Hydrogen sulfide => Polysulfide. n Hydrogen sulfide + n Quinone <=> Polysulfide + n Hydroquinone (R10152, EC 1.8.5.4). Catalysed by sulfide:quinone oxidoreductase: I6I89_12170.

[Modules complete in this genome]
- Cysteine biosynthesis, serine => cysteine (M00021)
